IMP biosynthesis via salvage pathway in Lachancea meyersii CBS 8951

Class: Purine metabolism. Proteins placed by automatic annotation (unreviewed entries).

Other members. Genes: LAME_0H11298G (A0A1G4KGI8)
